A KEGG organism pathway
Organism: Diaphorobacter nitroreducens (Prokaryotes > Bacteria > Betaproteobacteria > Diaphorobacter)
Derived from the reference map by orthology, which does not show that the pathway is active here.

Reactions
D-Arginine => 5-Guanidino-2-oxopentanoate. D-Arginine + Acceptor + H2O <=> 5-Guanidino-2-oxopentanoate + Ammonia + Reduced acceptor (R11018, EC 1.4.99.6). Catalysed by D-arginine dehydrogenase: BA022_05965.
L-Alanine <=> D-Alanine (R00401, EC 5.1.1.1). Catalysed by alanine racemase: BA022_13965.
D-Alanine => D-Alanyl-D-alanine. ATP + 2 D-Alanine <=> ADP + Orthophosphate + D-Alanyl-D-alanine (R01150, EC 6.3.2.4). Catalysed by D-alanine-D-alanine ligase: BA022_17535.
D-Glutamate => UDP-N-acetylmuramoyl-L-alanyl-D-glutamate. ATP + UDP-N-acetylmuramoyl-L-alanine + D-Glutamate <=> ADP + Orthophosphate + UDP-N-acetylmuramoyl-L-alanyl-D-glutamate (R02783, EC 6.3.2.9). Catalysed by UDP-N-acetylmuramoylalanine--D-glutamate ligase: BA022_17515.
L-Glutamate <=> D-Glutamate (R00260, EC 5.1.1.3). Catalysed by glutamate racemase: BA022_01925.
D-Serine <=> Pyruvate. D-Serine <=> Pyruvate + Ammonia (R00221, EC 4.3.1.18). Catalysed by D-serine dehydratase: BA022_05980.
D-Phenylalanine => Phenylpyruvate. D-Phenylalanine + H2O + Quinone <=> Phenylpyruvate + Ammonia + Hydroquinone (R01374, EC 1.4.5.1). Catalysed by D-amino-acid dehydrogenase: BA022_07680, BA022_14480, BA022_16575.
D-Threonine <=> Acetaldehyde + Glycine. D-Threonine <=> Glycine + Acetaldehyde (R08195, EC 4.1.2.42). Catalysed by D-threonine aldolase: BA022_12410.
LL-2,6-Diaminoheptanedioate <=> meso-2,6-Diaminoheptanedioate (R02735, EC 5.1.1.7). Catalysed by diaminopimelate epimerase: BA022_17435.
meso-2,6-Diaminoheptanedioate => L-Lysine. meso-2,6-Diaminoheptanedioate <=> L-Lysine + CO2 (R00451, EC 4.1.1.20). Catalysed by diaminopimelate decarboxylase: BA022_11250.

This pathway is D-Amino acid metabolism - Diaphorobacter nitroreducens.
KEGG pathway dpy00470
Class: Metabolism > Metabolism of other amino acids
